Organism: Parageobacillus caldoxylosilyticus NBRC 107762. Proteins placed by automatic annotation (unreviewed entries).

Sub-pathway: S-methyl-5-thio-alpha-D-ribose 1-phosphate from S-methyl-5'-thioadenosine (hydrolase route)
Step 1 of 2: adenosylhomocysteine nucleosidase (EC 3.2.2.9); methylthioadenosine nucleosidase (EC 3.2.2.16). Genes: mtnN (GCA01S_001_01060, A0A023D9Y4)
  S-methyl-5'-thioadenosine + H2O = 5-(methylsulfanyl)-D-ribose + adenine [RHEA:13617]
  S-adenosyl-L-homocysteine + H2O = S-(5-deoxy-D-ribos-5-yl)-L-homocysteine + adenine [RHEA:17805]
  5'-deoxyadenosine + H2O = 5-deoxy-D-ribose + adenine [RHEA:29859]
Step 2 of 2: S-methyl-5-thioribose kinase (EC 2.7.1.100). Genes: mtnK (GCA01S_010_00240, A0A023DCN8)
  5-(methylsulfanyl)-D-ribose + ATP = 5-(methylsulfanyl)-alpha-D-ribose 1-phosphate + ADP + H(+) [RHEA:22312]

Sub-pathway: L-methionine from S-methyl-5-thio-alpha-D-ribose 1-phosphate
Step 1 of 6: S-methyl-5-thioribose-1-phosphate isomerase (EC 5.3.1.23). Genes: mtnA (GCA01S_010_00250, A0A023DC71)
  5-(methylsulfanyl)-alpha-D-ribose 1-phosphate = 5-(methylsulfanyl)-D-ribulose 1-phosphate [RHEA:19989]
Step 2 of 6: methylthioribulose 1-phosphate dehydratase (EC 4.2.1.109). Genes: mtnB (GCA01S_010_00190, A0A023DCM9)
  5-(methylsulfanyl)-D-ribulose 1-phosphate = 5-methylsulfanyl-2,3-dioxopentyl phosphate + H2O [RHEA:15549]
Step 3 of 6: 2,3-diketo-5-methylthiopentyl-1-phosphate enolase (EC 5.3.2.5). Genes: mtnW (GCA01S_010_00210, A0A023DC76)
  5-methylsulfanyl-2,3-dioxopentyl phosphate = 2-hydroxy-5-methylsulfanyl-3-oxopent-1-enyl phosphate [RHEA:18769]
Step 4 of 6: 2-hydroxy-3-keto-5-methylthiopentenyl-1-phosphate phosphatase (EC 3.1.3.87). Genes: mtnX (GCA01S_010_00200, A0A023DC69)
  2-hydroxy-5-methylsulfanyl-3-oxopent-1-enyl phosphate + H2O = 1,2-dihydroxy-5-(methylsulfanyl)pent-1-en-3-one + phosphate [RHEA:14481]
Step 5 of 6: acireductone dioxygenase (Fe(2+)-requiring) (EC 1.13.11.54); acireductone dioxygenase (Ni(2+)-requiring) (EC 1.13.11.53). Genes: mtnD (GCA01S_010_00180, A0A023DD07)
  1,2-dihydroxy-5-(methylsulfanyl)pent-1-en-3-one + O2 = 4-methylsulfanyl-2-oxobutanoate + formate + 2 H(+) [RHEA:24504]
  1,2-dihydroxy-5-(methylsulfanyl)pent-1-en-3-one + O2 = 3-(methylsulfanyl)propanoate + CO + formate + 2 H(+) [RHEA:14161]

Pathway: L-methionine biosynthesis via salvage pathway (amino-acid biosynthesis) in Parageobacillus caldoxylosilyticus NBRC 107762.
